Organism: Flavobacterium haoranii. Proteins placed by automatic annotation (unreviewed entries).

Sub-pathway: L-histidine from 5-phospho-alpha-D-ribose 1-diphosphate
Step 1 of 9: ATP phosphoribosyltransferase (EC 2.4.2.17). Genes: hisG (SAMN05444337_1596, A0A1M6HNG6)
  1-(5-phospho-beta-D-ribosyl)-ATP + diphosphate = 5-phospho-alpha-D-ribose 1-diphosphate + ATP [RHEA:18473]
Step 3 of 9: phosphoribosyl-AMP cyclohydrolase (EC 3.5.4.19); phosphoribosyl-ATP diphosphatase (EC 3.6.1.31). Genes: hisI (SAMN05444337_1603, A0A1M6HPD3)
  1-(5-phospho-beta-D-ribosyl)-5'-AMP + H2O = 1-(5-phospho-beta-D-ribosyl)-5-[(5-phospho-beta-D-ribosylamino)methylideneamino]imidazole-4-carboxamide [RHEA:20049]
  1-(5-phospho-beta-D-ribosyl)-ATP + H2O = 1-(5-phospho-beta-D-ribosyl)-5'-AMP + diphosphate + H(+) [RHEA:22828]
Step 4 of 9: 1-(5-phosphoribosyl)-5-[(5-phosphoribosylamino)methylideneamino]imidazole-4-carboxamide isomerase (EC 5.3.1.16). Genes: hisA (SAMN05444337_1601, A0A1M6HNX9)
  1-(5-phospho-beta-D-ribosyl)-5-[(5-phospho-beta-D-ribosylamino)methylideneamino]imidazole-4-carboxamide = 5-[(5-phospho-1-deoxy-D-ribulos-1-ylimino)methylamino]-1-(5-phospho-beta-D-ribosyl)imidazole-4-carboxamide [RHEA:15469]
Step 5 of 9: imidazole glycerol-phosphate synthase (EC 4.3.2.10). Genes: hisF (SAMN05444337_1602, A0A1M6HP10)
  5-[(5-phospho-1-deoxy-D-ribulos-1-ylimino)methylamino]-1-(5-phospho-beta-D-ribosyl)imidazole-4-carboxamide + L-glutamine = D-erythro-1-(imidazol-4-yl)glycerol 3-phosphate + 5-amino-1-(5-phospho-beta-D-ribosyl)imidazole-4-carboxamide + L-glutamate + H(+) [RHEA:24793]
Step 5 of 9: imidazole glycerol-phosphate synthase (EC 4.3.2.10); glutaminase (EC 3.5.1.2). Genes: hisH (SAMN05444337_1600, A0A1M6HNS5)
  5-[(5-phospho-1-deoxy-D-ribulos-1-ylimino)methylamino]-1-(5-phospho-beta-D-ribosyl)imidazole-4-carboxamide + L-glutamine = D-erythro-1-(imidazol-4-yl)glycerol 3-phosphate + 5-amino-1-(5-phospho-beta-D-ribosyl)imidazole-4-carboxamide + L-glutamate + H(+) [RHEA:24793]
  L-glutamine + H2O = L-glutamate + NH4(+) [RHEA:15889]
Step 6 of 9: imidazoleglycerol-phosphate dehydratase (EC 4.2.1.19); histidinol-phosphatase (EC 3.1.3.15). Genes: hisB (SAMN05444337_1599, A0A1M6HNM4)
  D-erythro-1-(imidazol-4-yl)glycerol 3-phosphate = 3-(imidazol-4-yl)-2-oxopropyl phosphate + H2O [RHEA:11040]
  L-histidinol phosphate + H2O = L-histidinol + phosphate [RHEA:14465]
Step 7 of 9: histidinol-phosphate transaminase (EC 2.6.1.9). Genes: hisC (SAMN05444337_1598, A0A1M6HNN7)
  L-histidinol phosphate + 2-oxoglutarate = 3-(imidazol-4-yl)-2-oxopropyl phosphate + L-glutamate [RHEA:23744]
Step 9 of 9: histidinol dehydrogenase (EC 1.1.1.23). Genes: hisD (SAMN05444337_1597, A0A1M6HNI9)
  L-histidinol + 2 NAD(+) + H2O = L-histidine + 2 NADH + 3 H(+) [RHEA:20641]

Pathway: L-histidine biosynthesis (amino-acid biosynthesis) in Flavobacterium haoranii.
